A KEGG organism pathway
Organism: Mycoplasma yeatsii (Prokaryotes > Bacteria > Mycoplasmatota > Mycoplasma)
Derived from the reference map by orthology, which does not show that the pathway is active here.

Reactions
5-Amino-6-(5'-phospho-D-ribitylamino)uracil => 5-Amino-6-(1-D-ribitylamino)uracil. 5-Amino-6-(5'-phospho-D-ribitylamino)uracil + H2O <=> 5-Amino-6-(1-D-ribitylamino)uracil + Orthophosphate (R07280, EC 3.1.3.104). Catalysed by 5-amino-6-(5-phospho-D-ribitylamino)uracil phosphatase: MYE_00475.
Riboflavin => FMN. ATP + Riboflavin <=> ADP + FMN (R00549, EC 2.7.1.26). Catalysed by riboflavin kinase / FMN adenylyltransferase: MYE_01245, MYE_01355.
FMN => FAD. ATP + FMN <=> Diphosphate + FAD (R00161, EC 2.7.7.2). Catalysed by riboflavin kinase / FMN adenylyltransferase: MYE_01245, MYE_01355.

This pathway is Riboflavin metabolism - Mycoplasma yeatsii.
KEGG pathway myt00740
Class: Metabolism > Metabolism of cofactors and vitamins
